KLHL42
Organism: Homo sapiens

Predicted complexes listed under this subunit:
- MT1F, DAO, DCUN1D2, KLHL42 [hu.MAP3]